Pathway: DNA replication - Veillonella nakazawae
KEGG pathway vnk03030
Organism: Veillonella nakazawae (Prokaryotes > Bacteria > other Bacillota > Veillonella)
Genes are placed on KEGG's reference pathway by orthology. The organism may not use every step.
Only part of this genome's gene assignments is listed here.
Class: Genetic Information Processing > Replication and repair

[Genes]
  VEIT17_08340: DNA ligase (NAD(+)) LigA [K01972; EC 6.5.1.2]
  dnaC (VEIT17_17510): replicative DNA helicase [K02314; EC 5.6.2.3]
  VEIT17_06280: hypothetical protein [K02316; EC 2.7.7.101]
  VEIT17_13820: DNA-directed DNA polymerase [K02337; EC 2.7.7.7]
  dnaN (VEIT17_00030): DNA polymerase III subunit beta [K02338; EC 2.7.7.7]
  VEIT17_08750: hypothetical protein [K02340; EC 2.7.7.7]
  holB (VEIT17_12070): DNA polymerase III subunit delta' [K02341; EC 2.7.7.7]
  VEIT17_04000: hypothetical protein [K02342; EC 2.7.7.7]
  VEIT17_16610: hypothetical protein [K02343; EC 2.7.7.7]
  VEIT17_03280: hypothetical protein [K03111]
  rnhB (VEIT17_08620): ribonuclease HII [K03470; EC 3.1.26.4]
  polC (VEIT17_08760): DNA polymerase III PolC-type [K03763; EC 2.7.7.7]
